Riboflavin/FAD biosynthesis in Ignicoccus hospitalis KIN4I

Genome GCF_000017945.1 (Crenarchaeota); 8 of 12 orthologous groups present.

- gch3, Archaeal GTP cyclohydrolase III (COG2429; EC 3.5.4.29): IGNI_RS06990 (WP_012123492.1, 214 aa)
- ArfB, 2-amino-5-formylamino-6-ribosylaminopyrimidin-4-one 5'-monophosphate deformylase (COG1402; EC 3.5.1.102): IGNI_RS03570 (WP_011998723.1, 250 aa), IGNI_RS04300 (WP_012122978.1, 225 aa), IGNI_RS04685 (WP_012123054.1, 185 aa)
- RibD2, 5-amino-6-(5-phosphoribosylamino)uracil reductase (COG1985; EC 1.1.1.193): IGNI_RS04915 (WP_012123100.1, 221 aa)
- RibB, 3,4-dihydroxy-2-butanone 4-phosphate synthase (COG0108; EC 4.1.99.12): IGNI_RS02180 (WP_011998456.1, 224 aa)
- RibE, 6,7-dimethyl-8-ribityllumazine synthase (COG0054; EC 2.5.1.78): IGNI_RS04815 (WP_012123080.1, 139 aa)
- RibCA, Archaeal riboflavin synthase (COG1731; EC 2.5.1.9): IGNI_RS06890 (WP_052570385.1, 153 aa)
- RifK, Archaeal riboflavin kinase (COG1339; EC 2.7.1.161): IGNI_RS02830 (WP_011998581.1, 179 aa)
- RibL, FAD synthase (COG0615; EC 2.7.7.2): IGNI_RS05355 (WP_012123182.1, 226 aa)
Not found in this genome: ribA (COG0807), RibD1 (COG0117), RibC (COG0307), RibF1 (COG0196)
